Pathway: Purine metabolism - Vibrio crassostreae
KEGG pathway vcra00230
Organism: Vibrio crassostreae (Prokaryotes > Bacteria > other Gammaproteobacteria > Vibrio)
Genes are placed on KEGG's reference pathway by orthology. The organism may not use every step.
Class: Metabolism > Nucleotide metabolism

De novo purine biosynthesis, PRPP + glutamine => IMP (module M00048, complete in this genome):
(1) 5-Phospho-alpha-D-ribose 1-diphosphate + L-Glutamine => 5-Phosphoribosylamine. 5-Phosphoribosylamine + Diphosphate + L-Glutamate <=> L-Glutamine + 5-Phospho-alpha-D-ribose 1-diphosphate + H2O (R01072, EC 2.4.2.14). Catalysed by amidophosphoribosyltransferase: purF (IS519_15270).
(2) 5-Phosphoribosylamine => 5'-Phosphoribosylglycinamide. ATP + 5-Phosphoribosylamine + Glycine <=> ADP + Orthophosphate + 5'-Phosphoribosylglycinamide (R04144, EC 6.3.4.13). Catalysed by phosphoribosylamine---glycine ligase: purD (IS519_11415).
(3) 5'-Phosphoribosylglycinamide => 5'-Phosphoribosyl-N-formylglycinamide. 10-Formyltetrahydrofolate + 5'-Phosphoribosylglycinamide <=> Tetrahydrofolate + 5'-Phosphoribosyl-N-formylglycinamide (R04325, EC 2.1.2.2). Catalysed by phosphoribosylglycinamide formyltransferase 1: purN (IS519_14620). Alternatively: Formate + ATP + 5'-Phosphoribosylglycinamide <=> ADP + Orthophosphate + 5'-Phosphoribosyl-N-formylglycinamide (R06974, EC 6.3.1.21). Catalysed by phosphoribosylglycinamide formyltransferase 2: purT (IS519_03365).
(4) 5'-Phosphoribosyl-N-formylglycinamide => 2-(Formamido)-N1-(5'-phosphoribosyl)acetamidine. ATP + 5'-Phosphoribosyl-N-formylglycinamide + L-Glutamine + H2O <=> ADP + Orthophosphate + 2-(Formamido)-N1-(5'-phosphoribosyl)acetamidine + L-Glutamate (R04463, EC 6.3.5.3). Catalysed by phosphoribosylformylglycinamidine synthase: purL (IS519_06950).
(5) 2-(Formamido)-N1-(5'-phosphoribosyl)acetamidine => Aminoimidazole ribotide. ATP + 2-(Formamido)-N1-(5'-phosphoribosyl)acetamidine <=> ADP + Orthophosphate + Aminoimidazole ribotide (R04208, EC 6.3.3.1). Catalysed by phosphoribosylformylglycinamidine cyclo-ligase: purM (IS519_14625).
(6) Aminoimidazole ribotide => 5-Carboxyamino-1-(5-phospho-D-ribosyl)imidazole. ATP + Aminoimidazole ribotide + HCO3- <=> ADP + Orthophosphate + 5-Carboxyamino-1-(5-phospho-D-ribosyl)imidazole (R07404, EC 6.3.4.18). Catalysed by 5-(carboxyamino)imidazole ribonucleotide synthase: IS519_10230.
(7) 5-Carboxyamino-1-(5-phospho-D-ribosyl)imidazole <=> 1-(5-Phospho-D-ribosyl)-5-amino-4-imidazolecarboxylate (R07405, EC 5.4.99.18). Catalysed by 5-(carboxyamino)imidazole ribonucleotide mutase: purE (IS519_10225).
(8) 1-(5-Phospho-D-ribosyl)-5-amino-4-imidazolecarboxylate <=> 1-(5'-Phosphoribosyl)-5-amino-4-(N-succinocarboxamide)-imidazole. ATP + 1-(5-Phospho-D-ribosyl)-5-amino-4-imidazolecarboxylate + L-Aspartate <=> ADP + Orthophosphate + 1-(5'-Phosphoribosyl)-5-amino-4-(N-succinocarboxamide)-imidazole (R04591, EC 6.3.2.6). Catalysed by phosphoribosylaminoimidazole-succinocarboxamide synthase: IS519_00515.
(9) 1-(5'-Phosphoribosyl)-5-amino-4-(N-succinocarboxamide)-imidazole <=> 1-(5'-Phosphoribosyl)-5-amino-4-imidazolecarboxamide. 1-(5'-Phosphoribosyl)-5-amino-4-(N-succinocarboxamide)-imidazole <=> Fumarate + 1-(5'-Phosphoribosyl)-5-amino-4-imidazolecarboxamide (R04559, EC 4.3.2.2). Catalysed by adenylosuccinate lyase: purB (IS519_04805).
(10) 1-(5'-Phosphoribosyl)-5-amino-4-imidazolecarboxamide => 1-(5'-Phosphoribosyl)-5-formamido-4-imidazolecarboxamide. 10-Formyltetrahydrofolate + 1-(5'-Phosphoribosyl)-5-amino-4-imidazolecarboxamide <=> Tetrahydrofolate + 1-(5'-Phosphoribosyl)-5-formamido-4-imidazolecarboxamide (R04560, EC 2.1.2.3). Catalysed by phosphoribosylaminoimidazolecarboxamide formyltransferase / IMP cyclohydrolase: purH (IS519_11420).
(11) 1-(5'-Phosphoribosyl)-5-formamido-4-imidazolecarboxamide <=> IMP. IMP + H2O <=> 1-(5'-Phosphoribosyl)-5-formamido-4-imidazolecarboxamide (R01127, EC 3.5.4.10). Catalysed by phosphoribosylaminoimidazolecarboxamide formyltransferase / IMP cyclohydrolase: purH.

Adenine ribonucleotide degradation, AMP => Urate (module M00958, complete in this genome):
(1) AMP => IMP. Reaction R00181. No gene is listed for this step.
(2) IMP => Inosine. IMP + H2O <=> Inosine + Orthophosphate (R01126, EC 3.1.3.5). Catalysed by 5'-nucleotidase: IS519_20970; 5'/3'-nucleotidase: surE (IS519_13040); 5'-nucleotidase / UDP-sugar diphosphatase: IS519_06485, IS519_06935.
(3) From the substrate of step 1: AMP => Adenosine. AMP + H2O <=> Adenosine + Orthophosphate (R00183, EC 3.1.3.5). Catalysed by 5'-nucleotidase: IS519_20970; 5'/3'-nucleotidase: surE; 5'-nucleotidase / UDP-sugar diphosphatase: IS519_06485, IS519_06935.
(4) Adenosine => Inosine. Adenosine + H2O <=> Inosine + Ammonia (R01560, EC 3.5.4.4). Catalysed by adenosine deaminase: IS519_16615; purine-nucleoside/S-methyl-5'-thioadenosine phosphorylase / adenosine deaminase: pgeF (IS519_07605).
(5) Inosine <=> Hypoxanthine. Inosine + Orthophosphate <=> Hypoxanthine + alpha-D-Ribose 1-phosphate (R01863, EC 2.4.2.1). Catalysed by purine-nucleoside phosphorylase: deoD (IS519_18550), deoD (IS519_13840); purine-nucleoside/S-methyl-5'-thioadenosine phosphorylase / adenosine deaminase: pgeF; purine/pyrimidine-nucleoside phosphorylase: IS519_17880.
(6) Hypoxanthine => Xanthine. Hypoxanthine + NAD+ + H2O <=> Xanthine + NADH + H+ (R01768, EC 1.17.1.4). Catalysed by xanthine dehydrogenase small subunit: xdhA (IS519_24805); xanthine dehydrogenase large subunit: xdhB (IS519_24810).
(7) Xanthine => Urate. Xanthine + NAD+ + H2O <=> Urate + NADH + H+ (R02103, EC 1.17.1.4). Catalysed by xanthine dehydrogenase small subunit: xdhA; xanthine dehydrogenase large subunit: xdhB.

Guanine ribonucleotide biosynthesis, IMP => GDP,GTP (module M00050, complete in this genome):
(1) IMP => Xanthosine 5'-phosphate. IMP + NAD+ + H2O <=> Xanthosine 5'-phosphate + NADH + H+ (R01130, EC 1.1.1.205). Catalysed by IMP dehydrogenase: guaB (IS519_07265).
(2) Xanthosine 5'-phosphate => GMP. ATP + Xanthosine 5'-phosphate + Ammonia <=> AMP + Diphosphate + GMP (R01230, EC 6.3.5.2). Catalysed by GMP synthase (glutamine-hydrolysing): guaA (IS519_07260). Alternatively: ATP + Xanthosine 5'-phosphate + L-Glutamine + H2O <=> AMP + Diphosphate + GMP + L-Glutamate (R01231, EC 6.3.5.2). Catalysed by GMP synthase (glutamine-hydrolysing): guaA.
(3) GMP <=> GDP. ATP + GMP <=> ADP + GDP (R00332, EC 2.7.4.8). Catalysed by guanylate kinase: gmk (IS519_09655).
(4) GDP <=> GTP. ATP + GDP <=> ADP + GTP (R00330, EC 2.7.4.6). Catalysed by nucleoside-diphosphate kinase: ndk (IS519_07390).

Adenine ribonucleotide biosynthesis, IMP => ADP,ATP (module M00049, complete in this genome):
(1) IMP => N6-(1,2-Dicarboxyethyl)-AMP. GTP + IMP + L-Aspartate <=> GDP + Orthophosphate + N6-(1,2-Dicarboxyethyl)-AMP (R01135, EC 6.3.4.4). Catalysed by adenylosuccinate synthase: IS519_02755, IS519_08990.
(2) N6-(1,2-Dicarboxyethyl)-AMP => AMP. N6-(1,2-Dicarboxyethyl)-AMP <=> Fumarate + AMP (R01083, EC 4.3.2.2). Catalysed by adenylosuccinate lyase: purB.
(3) AMP <=> ADP. ATP + AMP <=> 2 ADP (R00127, EC 2.7.4.3). Catalysed by adenylate kinase: adk (IS519_14905).
(4) ADP <=> ATP. ATP + NDP <=> ADP + Nucleoside triphosphate (R00331, EC 2.7.4.6). Catalysed by nucleoside-diphosphate kinase: ndk.

Deoxyribonucleotide biosynthesis, ADP/GDP/CDP/UDP => dATP/dGTP/dCTP/dUTP (module M00053, complete in this genome):
(1) ADP => dADP. dADP + Thioredoxin disulfide + H2O <=> Thioredoxin + ADP (R02017, EC 1.17.4.1). Catalysed by ribonucleoside-diphosphate reductase alpha chain: nrdA (IS519_00255); ribonucleoside-diphosphate reductase beta chain: nrdB (IS519_00250).
(2) dADP <=> dATP. ATP + dADP <=> ADP + dATP (R01137, EC 2.7.4.6). Catalysed by nucleoside-diphosphate kinase: ndk.
(3) New starting compound: GDP => dGDP. dGDP + Thioredoxin disulfide + H2O <=> GDP + Thioredoxin (R02019, EC 1.17.4.1). Catalysed by ribonucleoside-diphosphate reductase alpha chain: nrdA; ribonucleoside-diphosphate reductase beta chain: nrdB.
(4) dGDP <=> dGTP. ATP + dGDP <=> ADP + dGTP (R01857, EC 2.7.4.6). Catalysed by nucleoside-diphosphate kinase: ndk.
(5) New starting compound: CDP => dCDP. dCDP + Thioredoxin disulfide + H2O <=> Thioredoxin + CDP (R02024, EC 1.17.4.1). Catalysed by ribonucleoside-diphosphate reductase alpha chain: nrdA; ribonucleoside-diphosphate reductase beta chain: nrdB.
(6) dCDP => dCTP. ATP + dCDP <=> ADP + dCTP (R02326, EC 2.7.4.6). Catalysed by nucleoside-diphosphate kinase: ndk.
(7) New starting compound: UDP => dUDP. dUDP + Thioredoxin disulfide + H2O <=> Thioredoxin + UDP (R02018, EC 1.17.4.1). Catalysed by ribonucleoside-diphosphate reductase alpha chain: nrdA; ribonucleoside-diphosphate reductase beta chain: nrdB.
(8) dUDP => dUTP. ATP + dUDP <=> ADP + dUTP (R02331, EC 2.7.4.6). Catalysed by nucleoside-diphosphate kinase: ndk.

Guanine ribonucleotide degradation, GMP => Urate (module M00959, complete in this genome):
(1) GMP => Guanosine. GMP + H2O <=> Guanosine + Orthophosphate (R01227, EC 3.1.3.5). Catalysed by 5'-nucleotidase: IS519_20970; 5'/3'-nucleotidase: surE; 5'-nucleotidase / UDP-sugar diphosphatase: IS519_06485, IS519_06935.
(2) Guanosine <=> Guanine. Guanosine + Orthophosphate <=> Guanine + alpha-D-Ribose 1-phosphate (R02147, EC 2.4.2.1). Catalysed by purine-nucleoside phosphorylase: deoD; purine-nucleoside/S-methyl-5'-thioadenosine phosphorylase / adenosine deaminase: pgeF; purine/pyrimidine-nucleoside phosphorylase: IS519_17880.
(3) Guanine => Xanthine. Guanine + H2O <=> Xanthine + Ammonia (R01676, EC 3.5.4.3). Catalysed by guanine deaminase: guaD (IS519_24820).
(4) Xanthine => Urate. Reaction R02103 (xdhA, xdhB), as in step 7 of module M00958.

Purine degradation, xanthine => urea (module M00546, partly present):
(1) Xanthine => Urate. Reaction R02103 (xdhA, xdhB), as in step 7 of module M00958.
(2) Urate => 5-Hydroxyisourate. Reaction R02106 or R09514. No gene is listed for this step.
(3) 5-Hydroxyisourate => 5-Hydroxy-2-oxo-4-ureido-2,5-dihydro-1H-imidazole-5-carboxylate. 5-Hydroxyisourate + H2O <=> 5-Hydroxy-2-oxo-4-ureido-2,5-dihydro-1H-imidazole-5-carboxylate (R06601, EC 3.5.2.17). Catalysed by 5-hydroxyisourate hydrolase: uraH (IS519_24895).
(4) 5-Hydroxy-2-oxo-4-ureido-2,5-dihydro-1H-imidazole-5-carboxylate => (S)-Allantoin. 5-Hydroxy-2-oxo-4-ureido-2,5-dihydro-1H-imidazole-5-carboxylate <=> (S)-Allantoin + CO2 (R06604, EC 4.1.1.97). Catalysed by 2-oxo-4-hydroxy-4-carboxy-5-ureidoimidazoline decarboxylase: uraD (IS519_24885).
(5) (S)-Allantoin <=> Allantoate. (S)-Allantoin + H2O <=> Allantoate (R02425, EC 3.5.2.5). Catalysed by allantoinase: puuE (IS519_24890).
(6) Allantoate <=> Urea. Allantoate + H2O <=> (S)-Ureidoglycolate + Urea (R02422, EC 3.5.3.4). Catalysed by allantoicase: alc (IS519_24880).

Further reactions:
D-Ribose 5-phosphate => 5-Phospho-alpha-D-ribose 1-diphosphate. ATP + D-Ribose 5-phosphate <=> AMP + 5-Phospho-alpha-D-ribose 1-diphosphate (R01049, EC 2.7.6.1). Catalysed by ribose-phosphate pyrophosphokinase: IS519_06530.
1-(5'-Phosphoribosyl)-5-amino-4-imidazolecarboxamide <=> 5-Amino-4-imidazolecarboxyamide. 1-(5'-Phosphoribosyl)-5-amino-4-imidazolecarboxamide + Diphosphate <=> 5-Amino-4-imidazolecarboxyamide + 5-Phospho-alpha-D-ribose 1-diphosphate (R04378, EC 2.4.2.7). Catalysed by adenine phosphoribosyltransferase: apt (IS519_15295).
AMP => Adenine. AMP + H2O <=> Adenine + D-Ribose 5-phosphate (R00182, EC 3.2.2.4). Catalysed by pyrimidine/purine-5'-nucleotide nucleosidase: IS519_14260.
Adenine => Hypoxanthine. Adenine + H2O <=> Hypoxanthine + Ammonia (R01244, EC 3.5.4.2). Catalysed by adenine deaminase: IS519_14110.
Hypoxanthine => IMP. IMP + Diphosphate <=> Hypoxanthine + 5-Phospho-alpha-D-ribose 1-diphosphate (R01132, EC 2.4.2.8). Catalysed by hypoxanthine phosphoribosyltransferase: hpt (IS519_13305).
Adenine <=> Deoxyadenosine. Deoxyadenosine + Orthophosphate <=> Adenine + 2-Deoxy-D-ribose 1-phosphate (R02557, EC 2.4.2.1). Catalysed by purine-nucleoside phosphorylase: deoD.
dAMP <=> dADP. ATP + dAMP <=> ADP + dADP (R01547, EC 2.7.4.3). Catalysed by adenylate kinase: adk.
dAMP <=> Deoxyadenosine. dAMP + H2O <=> Deoxyadenosine + Orthophosphate (R02088, EC 3.1.3.5, 3.1.3.89). Catalysed by 5'-nucleotidase: IS519_20970; 5'/3'-nucleotidase: surE; 5'-deoxynucleotidase: yfbR (IS519_05770); 5'-nucleotidase / UDP-sugar diphosphatase: IS519_06485, IS519_06935.
Deoxyadenosine => Deoxyinosine. Deoxyadenosine + H2O <=> Deoxyinosine + Ammonia (R02556, EC 3.5.4.4). Catalysed by adenosine deaminase: IS519_16615.
Deoxyinosine <=> Hypoxanthine. Deoxyinosine + Orthophosphate <=> Hypoxanthine + 2-Deoxy-D-ribose 1-phosphate (R02748, EC 2.4.2.1). Catalysed by purine-nucleoside phosphorylase: deoD.
AMP <=> Adenine. AMP + Diphosphate <=> Adenine + 5-Phospho-alpha-D-ribose 1-diphosphate (R00190, EC 2.4.2.7). Catalysed by adenine phosphoribosyltransferase: apt.
Inosine <=> IMP. ATP + Inosine <=> ADP + IMP (R01131, EC 2.7.1.73). Catalysed by inosine kinase: IS519_20860, IS519_04785.
Adenosine <=> Adenine. Adenosine + Orthophosphate <=> Adenine + alpha-D-Ribose 1-phosphate (R01561, EC 2.4.2.1). Catalysed by purine-nucleoside phosphorylase: deoD; purine-nucleoside/S-methyl-5'-thioadenosine phosphorylase / adenosine deaminase: pgeF; purine/pyrimidine-nucleoside phosphorylase: IS519_17880.
Xanthine => Xanthosine 5'-phosphate. Xanthosine 5'-phosphate + Diphosphate <=> Xanthine + 5-Phospho-alpha-D-ribose 1-diphosphate (R02142, EC 2.4.2.22, 2.4.2.8). Catalysed by hypoxanthine phosphoribosyltransferase: hpt; xanthine phosphoribosyltransferase: tet(34) (IS519_14140).
Xanthosine 5'-phosphate => Xanthosine. Xanthosine 5'-phosphate + H2O <=> Xanthosine + Orthophosphate (R02719, EC 3.1.3.5). Catalysed by 5'-nucleotidase: IS519_20970; 5'/3'-nucleotidase: surE; 5'-nucleotidase / UDP-sugar diphosphatase: IS519_06485, IS519_06935.
Xanthosine <=> Xanthine. Xanthosine + Orthophosphate <=> Xanthine + alpha-D-Ribose 1-phosphate (R02297, EC 2.4.2.1). Catalysed by purine-nucleoside phosphorylase: deoD; purine/pyrimidine-nucleoside phosphorylase: IS519_17880.
(S)-Ureidoglycolate <=> Urea + Glyoxylate. (S)-Ureidoglycolate <=> Glyoxylate + Urea (R00776, EC 4.3.2.3). Catalysed by ureidoglycolate lyase: IS519_24875.
Urea => HCO3- + Ammonia. Urea + 2 H2O <=> HCO3- + 2 Ammonia (R13420, EC 3.5.1.5). Catalysed by urease subunit alpha: ureC (IS519_07295); urease subunit beta: IS519_07300; urease subunit gamma: ureA (IS519_07305).
Carbamoyl phosphate => HCO3- + Ammonia. ATP + Ammonia + HCO3- <=> ADP + Carbamoyl phosphate + H2O (R00150, EC 2.7.2.2). Catalysed by carbamate kinase: IS519_17440, arcC (IS519_18090), arcC (IS519_11540).
P1,P4-Bis(5'-adenosyl)tetraphosphate => ADP. P1,P4-Bis(5'-adenosyl)tetraphosphate + H2O <=> 2 ADP (R00125, EC 3.6.1.41). Catalysed by bis(5'-nucleosyl)-tetraphosphatase (symmetrical): IS519_08475.
ATP => AMP. ATP + H2O <=> AMP + Diphosphate (R00087, EC 3.6.1.9). Catalysed by nucleoside triphosphate diphosphatase: mazG (IS519_13005).
ATP => 3',5'-Cyclic AMP. ATP <=> 3',5'-Cyclic AMP + Diphosphate (R00089, EC 4.6.1.1). Catalysed by adenylate cyclase, class 1: IS519_10855; adenylate cyclase, class 2: cyaB (IS519_00965).
3',5'-Cyclic AMP => AMP. 3',5'-Cyclic AMP + H2O <=> AMP (R00191, EC 3.1.4.53). Catalysed by 3',5'-cyclic-AMP phosphodiesterase: cpdA (IS519_08210), IS519_03605, IS519_20425.
ATP => dATP. ATP + Formate <=> dATP + CO2 + H2O (R11634, EC 1.1.98.6). Catalysed by ribonucleoside-triphosphate reductase (formate): nrdD (IS519_21805).
GMP => IMP. IMP + Ammonia + NADP+ <=> GMP + NADPH + H+ (R01134, EC 1.7.1.7). Catalysed by GMP reductase: IS519_19625.
GMP <=> Guanosine. ATP + Guanosine <=> ADP + GMP (R01228, EC 2.7.1.73). Catalysed by inosine kinase: IS519_20860, IS519_04785.
Guanine => GMP. GMP + Diphosphate <=> Guanine + 5-Phospho-alpha-D-ribose 1-diphosphate (R01229, EC 2.4.2.22, 2.4.2.8). Catalysed by hypoxanthine phosphoribosyltransferase: hpt; xanthine phosphoribosyltransferase: tet(34).
dGTP => dGMP. dGTP + H2O <=> dGMP + Diphosphate (R01855, EC 3.6.1.-). Catalysed by XTP/dITP diphosphohydrolase: IS519_12740.
dGMP <=> Deoxyguanosine. dGMP + H2O <=> Deoxyguanosine + Orthophosphate (R01968, EC 3.1.3.5, 3.1.3.89). Catalysed by 5'-nucleotidase: IS519_20970; 5'/3'-nucleotidase: surE; 5'-deoxynucleotidase: yfbR; 5'-nucleotidase / UDP-sugar diphosphatase: IS519_06485, IS519_06935.
dGMP <=> dGDP. ATP + dGMP <=> ADP + dGDP (R02090, EC 2.7.4.8). Catalysed by guanylate kinase: gmk.
N6-Succino-2-amino-2'-deoxyadenylate => dZMP. N6-Succino-2-amino-2'-deoxyadenylate <=> dZMP + Fumarate (R12851, EC 4.3.2.2). Catalysed by adenylosuccinate lyase: purB.
dZMP => dZDP. dZMP + ATP <=> dZDP + ADP (R12852, EC 2.7.4.8). Catalysed by guanylate kinase: gmk.
dZDP => dZTP. dZDP + ATP <=> dZTP + ADP (R12853, EC 2.7.4.6). Catalysed by nucleoside-diphosphate kinase: ndk.
Deoxyguanosine <=> Guanine. Deoxyguanosine + Orthophosphate <=> Guanine + 2-Deoxy-D-ribose 1-phosphate (R01969, EC 2.4.2.1). Catalysed by purine-nucleoside phosphorylase: deoD.
dGTP => Deoxyguanosine. dGTP + H2O <=> Deoxyguanosine + Triphosphate (R01856, EC 3.1.5.1). Catalysed by dGTPase: IS519_05775.
GTP => GMP. GTP + H2O <=> GMP + Diphosphate (R00426, EC 3.6.1.9). Catalysed by nucleoside triphosphate diphosphatase: mazG.
GTP => Guanosine 3'-diphosphate 5'-triphosphate. ATP + GTP <=> AMP + Guanosine 3'-diphosphate 5'-triphosphate (R00429, EC 2.7.6.5). Catalysed by GTP pyrophosphokinase: relA (IS519_13000); GTP diphosphokinase / guanosine-3',5'-bis(diphosphate) 3'-diphosphatase: spoT (IS519_09665).
Guanosine 3'-diphosphate 5'-triphosphate <=> Guanosine 3',5'-bis(diphosphate). Guanosine 3'-diphosphate 5'-triphosphate + H2O <=> Guanosine 3',5'-bis(diphosphate) + Orthophosphate (R03409, EC 3.6.1.11, 3.6.1.40). Catalysed by exopolyphosphatase / guanosine-5'-triphosphate,3'-diphosphate pyrophosphatase: ppx (IS519_07525), gppA (IS519_10750).
Guanosine 3',5'-bis(diphosphate) <=> GDP. Guanosine 3',5'-bis(diphosphate) + H2O <=> GDP + Diphosphate (R00336, EC 3.1.7.2). Catalysed by GTP diphosphokinase / guanosine-3',5'-bis(diphosphate) 3'-diphosphatase: spoT.
GTP => 3',5'-Cyclic GMP. GTP <=> 3',5'-Cyclic GMP + Diphosphate (R00434, EC 4.6.1.1). Catalysed by adenylate cyclase, class 1: IS519_10855; adenylate cyclase, class 2: cyaB.
GTP => dGTP. GTP + Formate <=> dGTP + CO2 + H2O (R11633, EC 1.1.98.6). Catalysed by ribonucleoside-triphosphate reductase (formate): nrdD.
ITP => IDP. ITP + H2O <=> IDP + Orthophosphate (R00719, EC 3.6.1.73). Catalysed by inosine/xanthosine triphosphatase: yjjX (IS519_07640).
IDP <=> ITP. ATP + IDP <=> ADP + ITP (R00722, EC 2.7.4.6). Catalysed by nucleoside-diphosphate kinase: ndk.
ITP => IMP. ITP + H2O <=> IMP + Diphosphate (R00720, EC 3.6.1.66). Catalysed by XTP/dITP diphosphohydrolase: IS519_12740; nucleoside triphosphate diphosphatase: mazG.
ADP-ribose => D-Ribose 5-phosphate. ADP-ribose + H2O <=> AMP + D-Ribose 5-phosphate (R01054, EC 3.6.1.13, 3.6.1.-). Catalysed by ADP-ribose diphosphatase: IS519_21175, nudF (IS519_08220); ADP compounds hydrolase: nudE (IS519_09715).
alpha-D-Ribose 1-phosphate <=> D-Ribose 5-phosphate (R01057, EC 5.4.2.2, 5.4.2.7). Catalysed by phosphoglucomutase: pgm (IS519_14985); phosphopentomutase: IS519_13835.
XTP => Xanthosine 5'-phosphate. XTP + H2O <=> Xanthosine 5'-phosphate + Diphosphate (R02720, EC 3.6.1.66). Catalysed by XTP/dITP diphosphohydrolase: IS519_12740.
dIDP <=> dITP. ATP + dIDP <=> ADP + dITP (R03530, EC 2.7.4.6). Catalysed by nucleoside-diphosphate kinase: ndk.
dITP => 2'-Deoxyinosine 5'-phosphate. dITP + H2O <=> 2'-Deoxyinosine 5'-phosphate + Diphosphate (R03531, EC 3.6.1.66). Catalysed by XTP/dITP diphosphohydrolase: IS519_12740.
2',3'-Cyclic AMP => 3'-AMP. 2',3'-Cyclic AMP + H2O <=> 3'-AMP (R03537, EC 3.1.4.16). Catalysed by 2',3'-cyclic-nucleotide 2'-phosphodiesterase / 3'-nucleotidase: IS519_18810, IS519_12175.
3'-AMP => Adenosine. 3'-AMP + H2O <=> Adenosine + Orthophosphate (R01562, EC 3.1.3.6). Catalysed by 2',3'-cyclic-nucleotide 2'-phosphodiesterase / 3'-nucleotidase: IS519_18810, IS519_12175; 5'/3'-nucleotidase: surE.
2',3'-Cyclic GMP => Guanosine 3'-phosphate. 2',3'-Cyclic GMP + H2O <=> Guanosine 3'-phosphate (R05135, EC 3.1.4.16). Catalysed by 2',3'-cyclic-nucleotide 2'-phosphodiesterase / 3'-nucleotidase: IS519_18810, IS519_12175.
Guanosine 3'-phosphate => Guanosine. Guanosine 3'-phosphate + H2O <=> Guanosine + Orthophosphate (R02148, EC 3.1.3.6). Catalysed by 2',3'-cyclic-nucleotide 2'-phosphodiesterase / 3'-nucleotidase: IS519_18810, IS519_12175; 5'/3'-nucleotidase: surE.
Sulfate => Adenylyl sulfate. ATP + Sulfate <=> Diphosphate + Adenylyl sulfate (R00529, EC 2.7.7.4). Catalysed by sulfate adenylyltransferase subunit 1: cysN (IS519_12185); sulfate adenylyltransferase subunit 2: cysD (IS519_12180).
Adenylyl sulfate => 3'-Phosphoadenylyl sulfate. ATP + Adenylyl sulfate <=> ADP + 3'-Phosphoadenylyl sulfate (R00509, EC 2.7.1.25). Catalysed by adenylylsulfate kinase: cysC (IS519_12195).

Modules complete in this genome:
De novo purine biosynthesis, PRPP + glutamine => IMP (M00048)
Adenine ribonucleotide biosynthesis, IMP => ADP,ATP (M00049)
Guanine ribonucleotide biosynthesis, IMP => GDP,GTP (M00050)
Deoxyribonucleotide biosynthesis, ADP/GDP/CDP/UDP => dATP/dGTP/dCTP/dUTP (M00053)
PRPP biosynthesis, ribose-5P => PRPP (M00005)
Guanine ribonucleotide degradation, GMP => Urate (M00959)
Adenine ribonucleotide degradation, AMP => Urate (M00958)
